Spermidine biosynthesis in Streptomyces lasalocidi

Class: Amine and polyamine biosynthesis. Proteins placed by automatic annotation (unreviewed entries).

Sub-pathway: spermidine from putrescine
Step 1 of 1: spermidine synthase (EC 2.5.1.16). Genes: speE (E4U91_18715, A0A4U5WIR1)
  S-adenosyl 3-(methylsulfanyl)propylamine + putrescine = S-methyl-5'-thioadenosine + spermidine + H(+) [RHEA:12721]
